16S rRNA modification in Tuwongella immobilis

Genome GCF_901538355.1 (Planctomycetota); 8 of 16 orthologous groups present.

- RsmA, 16S rRNA A1518 and A1519 N6-dimethyltransferase RsmA/KsgA/DIM1 (COG0030; EC 2.1.1.182): GMBLW1_RS15090 (WP_162658784.1, 307 aa)
  adenosine(1518)/adenosine(1519) in 16S rRNA + 4 S-adenosyl-L-methionine = N(6)-dimethyladenosine(1518)/N(6)-dimethyladenosine(1519) in 16S rRNA + 4 S-adenosyl-L-homocysteine + 4 H(+)
- RsmB, 16S rRNA C967 or C1407 C5-methylase, RsmB/RsmF family (COG0144; EC 2.1.1.176): GMBLW1_RS22200 (WP_162660061.1, 449 aa)
  cytidine(967) in 16S rRNA + S-adenosyl-L-methionine = 5-methylcytidine(967) in 16S rRNA + S-adenosyl-L-homocysteine + H(+)
- RsmC, 16S rRNA G1207 or 23S rRNA G1835 methylase RsmC/RlmG (COG2813; EC 2.1.1.172;EC 2.1.1.174): GMBLW1_RS01805 (WP_162656101.1, 232 aa), GMBLW1_RS14945 (WP_162658739.1, 342 aa)
  guanosine(1207) in 16S rRNA + S-adenosyl-L-methionine = N(2)-methylguanosine(1207) in 16S rRNA + S-adenosyl-L-homocysteine + H(+); guanosine(1835) in 23S rRNA + S-adenosyl-L-methionine = N(2)-methylguanosine(1835) in 23S rRNA + S-adenosyl-L-homocysteine + H(+)
- RsmD, 16S rRNA G966 N2-methylase RsmD (COG0742; EC 2.1.1.171): GMBLW1_RS11890 (WP_232056140.1, 249 aa)
  guanosine(966) in 16S rRNA + S-adenosyl-L-methionine = N(2)-methylguanosine(966) in 16S rRNA + S-adenosyl-L-homocysteine + H(+)
- RsmE, 16S rRNA U1498 N3-methylase RsmE (COG1385; EC 2.1.1.193): GMBLW1_RS07110 (WP_162657237.1, 240 aa)
  uridine(1498) in 16S rRNA + S-adenosyl-L-methionine = N(3)-methyluridine(1498) in 16S rRNA + S-adenosyl-L-homocysteine + H(+)
- RmsH, 16S rRNA C1402 N4-methylase RsmH (COG0275; EC 2.1.1.199): GMBLW1_RS15200 (WP_162658806.1, 328 aa), GMBLW1_RS21910 (WP_162660008.1, 321 aa)
  cytidine(1402) in 16S rRNA + S-adenosyl-L-methionine = N(4)-methylcytidine(1402) in 16S rRNA + S-adenosyl-L-homocysteine + H(+)
- RsuA, 16S rRNA U516 or 23S rRNA U2605 pseudouridylate synthase RsuA (COG1187; EC 5.4.99.19): GMBLW1_RS10100 (WP_232056085.1, 257 aa)
  uridine(516) in 16S rRNA = pseudouridine(516) in 16S rRNA
- YbeY, 16S rRNA maturation RNase YbeY (COG0319): GMBLW1_RS19970 (WP_162659667.1, 149 aa)
Not found in this genome: RsmG (COG0357), RsmI (COG0313), RimM (COG0806), IMP4 (COG2136), Nop10 (COG2260), Tsr3 (COG2042), GAR1 (COG3277), RlmE (COG0293)
